Organism: Homo sapiens

Components:
1. ZNF316 (Zinc finger protein 316, UniProt A6NFI3)
2. ZNF45 (Zinc finger protein 45, UniProt Q02386)
3. ZNF92 (Zinc finger protein 92, UniProt Q03936)
4. ZNF169 (Zinc finger protein 169, UniProt Q14929)
5. RBAK (RB-associated KRAB zinc finger protein, UniProt Q9NYW8)

hu.MAP: huMAP3_09428.1
Evidence: machine learning method evidence used in automatic assertion (ECO:0008004)

Complex: Predicted complex RBAK-ZNF169-ZNF316-ZNF45 and others
Complex Portal accession: CPX-16493